# Exopolysaccharide biosynthesis - Ignavibacterium album
KEGG pathway ial00543
Organism: Ignavibacterium album (Prokaryotes > Bacteria > Ignavibacteriota > Ignavibacterium)
The steps and any description are KEGG's general ones. This genome's genes are matched to them by orthology.
Class: Metabolism > Glycan biosynthesis and metabolism

Genes
- IALB_1413: Acetyltransferase [K03818; EC 2.3.1.-]
- rfe (IALB_1407): Undecaprenyl-phosphate alpha-N-acetylglucosaminyltransferase [K02851; EC 2.7.8.33, 2.7.8.35]
- pgaC (IALB_2029): Glycosyltransferase
